Organism: Rattus norvegicus (translated from human by orthology)

Regulation collected from pathway and interaction resources:
- A6J4J4 acts on [this gene product] [SPIKE; PMID 17525332]
- Prkcd activates [this gene product] [PhosphoSite, REACH, SIGNOR, Sparser, iPTMnet; PMID 18374649]
- Trim28 (Transcription intermediary factor 1-beta) activates [this gene product] [SPIKE; PMID 11013263]
- A0A0G2JSI8 induces transcription of [this gene product] [ExTRI, HTRIdb; PMID 24243687, 20610535]
- Foxp3 regulates transcription of [this gene product] [HTRIdb; PMID 20554955]
- Binding partners, no direction known: A0A8I6A7P3 [HINT, HPRD; PMID 12628926, 15601853]; A0A8I6AFW8 [HINT, HPRD; PMID 12628926, 15601853]; A6KLP6 [HINT, HPRD; PMID 12628926, 15601853]; Arl2 [InnateDB, IntAct; PMID 25416956, 31515488]; Gps2 [HINT, HPRD; PMID 21258344, 33961781, 11931768]; H2bc4 [HINT, HPRD; PMID 12628926, 15601853]; H2bc4 [HINT, HPRD; PMID 12628926, 15601853]; H3c13 [HINT, HPRD; PMID 12628926, 15601853]; H4c2; Hist1h4m; H4c16 [HINT, HPRD; PMID 12628926, 15601853]; Hdac3 [HINT, HPRD; PMID 21258344, 23752268, 35271311, 11931768]; Hist1h2bo [HINT, HPRD; PMID 12628926, 15601853]; Ncor1 [HINT, HPRD; PMID 12628926, 21258344, 11931768]; Tbl1x [HINT, HPRD; PMID 18202150, 21258344, 15601853]

Target: A6IHE1
Identifier: A6IHE1